Organism: Alkalisalibacterium limincola. Proteins placed by automatic annotation (unreviewed entries).

Member: glycerol-3-phosphate dehydrogenase [NAD(P)(+)] (EC 1.1.1.94); glycerol-3-phosphate dehydrogenase (NAD(+)) (EC 1.1.1.8). Genes: gpsA (FU658_11585, A0A5C8KNB7)
  sn-glycerol 3-phosphate + NAD(+) = dihydroxyacetone phosphate + NADH + H(+) [RHEA:11092]
  sn-glycerol 3-phosphate + NADP(+) = dihydroxyacetone phosphate + NADPH + H(+) [RHEA:11096]

Pathway: glycerophospholipid metabolism (membrane lipid metabolism) in Alkalisalibacterium limincola.
